A KEGG organism pathway
Organism: Streptomyces alboflavus (Prokaryotes > Bacteria > Actinomycetota > Streptomyces)
The steps and any description are KEGG's general ones. This genome's genes are matched to them by orthology.

[Reactions]
Cholesterol => Cholest-4-en-3-one. Cholesterol + Oxygen <=> Cholest-4-en-3-one + Hydrogen peroxide (R01459, EC 1.1.3.6). Catalysed by cholesterol oxidase: SMD44_00204, SMD44_05300.
Cholest-4-en-3-one => Delta4-Dafachronic acid. Cholest-4-en-3-one + 6 Reduced ferredoxin + 6 H+ + 3 Oxygen <=> Delta4-Dafachronic acid + 6 Oxidized ferredoxin + 4 H2O (R11357, EC 1.14.15.29). Catalysed by cholest-4-en-3-one 26-monooxygenase: SMD44_02573.
3-Hydroxy-9,10-secoandrosta-1,3,5(10)-triene-9,17-dione => 3,4-Dihydroxy-9,10-secoandrosta-1,3,5(10)-triene-9,17-dione. 3-Hydroxy-9,10-secoandrosta-1,3,5(10)-triene-9,17-dione + Reduced FMN + Oxygen <=> 3,4-Dihydroxy-9,10-secoandrosta-1,3,5(10)-triene-9,17-dione + FMN + H2O (R09819, EC 1.14.14.12). Catalysed by 3-hydroxy-9,10-secoandrosta-1,3,5(10)-triene-9,17-dione monooxygenase reductase component: SMD44_03707.
3-Hydroxy-5,9,17-trioxo-4,5:9,10-disecoandrosta-1(10),2-dien-4-oate => 3-[(3aS,4S,7aS)-7a-Methyl-1,5-dioxo-octahydro-1H-inden-4-yl]propanoate. 3-Hydroxy-5,9,17-trioxo-4,5:9,10-disecoandrosta-1(10),2-dien-4-oate + H2O <=> 3-[(3aS,4S,7aS)-7a-Methyl-1,5-dioxo-octahydro-1H-inden-4-yl]propanoate + (2Z,4Z)-2-Hydroxyhexa-2,4-dienoate (R09883, EC 3.7.1.17). Catalysed by 4,5:9,10-diseco-3-hydroxy-5,9,17-trioxoandrosta-1(10),2-diene-4-oate hydrolase: hsaD (SMD44_02218).
3-[(3aS,4S,7aS)-7a-Methyl-1,5-dioxo-octahydro-1H-inden-4-yl]propanoate => 3-[(3aS,4S,7aS)-7a-Methyl-1,5-dioxo-octahydro-1H-inden-4-yl]propanoyl-CoA. ATP + 3-[(3aS,4S,7aS)-7a-Methyl-1,5-dioxo-octahydro-1H-inden-4-yl]propanoate + CoA <=> AMP + Diphosphate + 3-[(3aS,4S,7aS)-7a-Methyl-1,5-dioxo-octahydro-1H-inden-4-yl]propanoyl-CoA (R10769, EC 6.2.1.41). Catalysed by HIP---CoA ligase: SMD44_03682.
3-[(3aS,4S,7aS)-7a-Methyl-1,5-dioxo-octahydro-1H-inden-4-yl]propanoyl-CoA <=> 3-[(3aS,4S,5R,7aS)-5-Hydroxy-7a-methyl-1-oxooctahydro-1H-inden-4-yl]propanoyl-CoA (R13475, EC 1.1.-.-). Catalysed by hydroxylacyl dehydrogenase: fabG (SMD44_07221).
3-[(3aS,4S,5R,7aS)-5-Hydroxy-7a-methyl-1-oxooctahydro-1H-inden-4-yl]propanoyl-CoA => (2E)-3-[(3aS,4S,5R,7aS)-5-Hydroxy-7a-methyl-1-oxooctahydro-1H-inden-4-yl]prop-2-enoyl-CoA. 3-[(3aS,4S,5R,7aS)-5-Hydroxy-7a-methyl-1-oxooctahydro-1H-inden-4-yl]propanoyl-CoA + Acceptor <=> (2E)-3-[(3aS,4S,5R,7aS)-5-Hydroxy-7a-methyl-1-oxooctahydro-1H-inden-4-yl]prop-2-enoyl-CoA + Reduced acceptor (R13476, EC 1.3.99.-). Catalysed by 5OH-HIP-CoA dehydrogenase: SMD44_03714.
(2E)-3-[(3aS,4S,5R,7aS)-5-Hydroxy-7a-methyl-1-oxooctahydro-1H-inden-4-yl]prop-2-enoyl-CoA => 3-[(3aS,4S,5R,7aS)-5-Hydroxy-7a-methyl-1-oxooctahydro-1H-inden-4-yl]-3-hydroxypropanoyl-CoA. (2E)-3-[(3aS,4S,5R,7aS)-5-Hydroxy-7a-methyl-1-oxooctahydro-1H-inden-4-yl]prop-2-enoyl-CoA + H2O <=> 3-[(3aS,4S,5R,7aS)-5-Hydroxy-7a-methyl-1-oxooctahydro-1H-inden-4-yl]-3-hydroxypropanoyl-CoA (R13477, EC 4.2.1.-). Catalysed by enoyl-CoA hydratase: SMD44_01783.
3-[(3aS,4S,5R,7aS)-5-Hydroxy-7a-methyl-1-oxooctahydro-1H-inden-4-yl]-3-hydroxypropanoyl-CoA <=> 3-[(3aS,4S,5R,7aS)-5-Hydroxy-7a-methyl-1-oxooctahydro-1H-inden-4-yl]-3-oxopropanoyl-CoA (R13478). Catalysed by 3-hydroxyl acyl-CoA dehydrogenase: SMD44_07230.
3-[(3aS,4S,5R,7aS)-5-Hydroxy-7a-methyl-1-oxooctahydro-1H-inden-4-yl]-3-oxopropanoyl-CoA => Acetyl-CoA + (3aS,4S,5R,7aS)-5-Hydroxy-7a-methyl-1-oxooctahydro-1H-indene-4-carboxyl-CoA. 3-[(3aS,4S,5R,7aS)-5-Hydroxy-7a-methyl-1-oxooctahydro-1H-inden-4-yl]-3-oxopropanoyl-CoA + CoA <=> (3aS,4S,5R,7aS)-5-Hydroxy-7a-methyl-1-oxooctahydro-1H-indene-4-carboxyl-CoA + Acetyl-CoA (R13479, EC 2.3.1.16). Catalysed by acetyl-CoA acyltransferase: SMD44_02538, SMD44_02572, SMD44_06631, SMD44_07223.
(3aS,4S,5R,7aS)-5-Hydroxy-7a-methyl-1-oxooctahydro-1H-indene-4-carboxyl-CoA <=> (7aS)-7a-Methyl-1,5-dioxo-2,3,5,6,7,7a-hexahydro-1H-indene-4-carboxyl-CoA (R13480). Catalysed by hydroxylacyl dehydrogenase: fabG; acyl-CoA dehydrogenase: SMD44_07225.
(7aS)-7a-Methyl-1,5-dioxo-2,3,5,6,7,7a-hexahydro-1H-indene-4-carboxyl-CoA => (3R)-2-(2-carboxyethyl)-3-methyl-6-oxocyclohex-1-ene-1-carboxyl-CoA. (7aS)-7a-Methyl-1,5-dioxo-2,3,5,6,7,7a-hexahydro-1H-indene-4-carboxyl-CoA + H2O <=> (3R)-2-(2-carboxyethyl)-3-methyl-6-oxocyclohex-1-ene-1-carboxyl-CoA (R13481, EC 4.1.-.-). Catalysed by HIEC-CoA hydrolase: paaF (SMD44_07228).
(3R)-2-(2-carboxyethyl)-3-methyl-6-oxocyclohex-1-ene-1-carboxyl-CoA => 9-Carboxy-6-methyl-3,7-dioxononanoyl-CoA. (3R)-2-(2-carboxyethyl)-3-methyl-6-oxocyclohex-1-ene-1-carboxyl-CoA + H2O <=> 9-Carboxy-6-methyl-3,7-dioxononanoyl-CoA (R13482, EC 4.1.-.-). Catalysed by COCHEA-CoA hydrolase alpha subunit: SMD44_07227; COCHEA-CoA hydrolase beta subunit: SMD44_07226.
9-Carboxy-6-methyl-3,7-dioxononanoyl-CoA => Acetyl-CoA + 7-Carboxy-4-methyl-5-oxoheptanoyl-CoA. 9-Carboxy-6-methyl-3,7-dioxononanoyl-CoA + CoA <=> 7-Carboxy-4-methyl-5-oxoheptanoyl-CoA + Acetyl-CoA (R13483, EC 2.3.1.16). Catalysed by acetyl-CoA acyltransferase: SMD44_02538, SMD44_02572, SMD44_06631, SMD44_07223.
7-Carboxy-4-methyl-5-oxoheptanoyl-CoA => (2E)-7-Carboxy-4-methyl-5-oxohept-2-enoyl-CoA. 7-Carboxy-4-methyl-5-oxoheptanoyl-CoA + Acceptor <=> (2E)-7-Carboxy-4-methyl-5-oxohept-2-enoyl-CoA + Reduced acceptor (R13484, EC 1.3.99.-). Catalysed by acyl-CoA dehydrogenase: SMD44_07220; acyl-CoA dehydrogenase: SMD44_07219.
Delta4-Dafachronic acid => (25S)-3-Oxocholest-4-en-26-oyl-CoA. ATP + Delta4-Dafachronic acid + CoA <=> AMP + Diphosphate + (25S)-3-Oxocholest-4-en-26-oyl-CoA (R10770, EC 6.2.1.42). Catalysed by 3-oxocholest-4-en-26-oate---CoA ligase: SMD44_00716.
(25S)-3-Oxocholest-4-en-26-oyl-CoA => 3-Oxocholest-4,24-dien-26-oyl-CoA. (25S)-3-Oxocholest-4-en-26-oyl-CoA + Acceptor <=> 3-Oxocholest-4,24-dien-26-oyl-CoA + Reduced acceptor (R13463, EC 1.3.99.-). Catalysed by 3-oxocholest-4-en-26-oyl-CoA dehydrogenase alpha subunit: SMD44_00746, SMD44_04190; 3-oxocholest-4-en-26-oyl-CoA dehydrogenase beta subunit: SMD44_04188, SMD44_04442.
(25R)-3-Oxocholest-4-en-26-oate => (25R)-3-Oxocholest-4-en-26-oyl-CoA. (25R)-3-Oxocholest-4-en-26-oate + ATP + CoA <=> (25R)-3-Oxocholest-4-en-26-oyl-CoA + AMP + Diphosphate (R13461, EC 6.2.1.42). Catalysed by 3-oxocholest-4-en-26-oate---CoA ligase: SMD44_00716.
(25R)-3-Oxocholest-4-en-26-oyl-CoA <=> (25S)-3-Oxocholest-4-en-26-oyl-CoA (R13462, EC 5.1.99.4). Catalysed by alpha-methylacyl-CoA racemase: SMD44_07270.
3,24-Dioxocholest-4-en-26-oyl-CoA => Propanoyl-CoA + 3-Oxochol-4-en-24-oyl-CoA. 3,24-Dioxocholest-4-en-26-oyl-CoA + CoA <=> 3-Oxochol-4-en-24-oyl-CoA + Propanoyl-CoA (R13467, EC 2.3.1.16). Catalysed by acetyl-CoA acyltransferase: SMD44_02538, SMD44_02572, SMD44_06631, SMD44_07223.
3-Oxochol-4,22-dien-24-oyl-CoA => (22S)-Hydroxy-3-oxochol-4-en-24-oyl-CoA. 3-Oxochol-4,22-dien-24-oyl-CoA + H2O <=> (22S)-Hydroxy-3-oxochol-4-en-24-oyl-CoA (R13469). Catalysed by 3-oxochol-4,22-dien-24-oyl-CoA hydratase (S-form): SMD44_02533.
(22S)-Hydroxy-3-oxochol-4-en-24-oyl-CoA => 3,22-Dioxochol-4-en-24-oyl-CoA. (22S)-Hydroxy-3-oxochol-4-en-24-oyl-CoA + NAD+ <=> 3,22-Dioxochol-4-en-24-oyl-CoA + NADH + H+ (R13470, EC 1.1.1.-). Catalysed by (22S)-hydroxy-3-oxochol-4-en-24-oyl-CoA dehydrogenase: fabG (SMD44_02531).
3,22-Dioxochol-4-en-24-oyl-CoA => Acetyl-CoA + 3-Oxopregnene-20-carboxyl-CoA. 3,22-Dioxochol-4-en-24-oyl-CoA + CoA <=> 3-Oxopregnene-20-carboxyl-CoA + Acetyl-CoA (R13471, EC 2.3.1.16). Catalysed by acetyl-CoA acyltransferase: SMD44_02538, SMD44_02572, SMD44_06631, SMD44_07223.
3-Oxo-4,17-pregnadiene-20-carboxyl-CoA => 17-Hydroxy-3-oxo-4-pregnene-20-carboxyl-CoA. 3-Oxo-4,17-pregnadiene-20-carboxyl-CoA + H2O <=> 17-Hydroxy-3-oxo-4-pregnene-20-carboxyl-CoA (R13473, EC 4.2.1.-). Catalysed by 3-oxo-4,17-pregnadiene-20-carboxyl-CoA hydratase alpha subunit: SMD44_04189; 3-oxo-4,17-pregnadiene-20-carboxyl-CoA hydratase beta subunit: SMD44_04187.
17-Hydroxy-3-oxo-4-pregnene-20-carboxyl-CoA => Propanoyl-CoA + Androstenedione. 17-Hydroxy-3-oxo-4-pregnene-20-carboxyl-CoA <=> Androstenedione + Propanoyl-CoA (R13474, EC 4.1.3.-). Catalysed by 17-hydroxy-3-oxo-4-pregnene-20-carboxyl-CoA lyase: SMD44_04186.

[Compounds on the reference map, across all species]
Pyruvate; Acetyl-CoA; Succinyl-CoA; Propanoyl-CoA; Cholesterol; Androstenedione; Propanal; Testosterone; Cholest-4-en-3-one; 5alpha-Androstane-3,17-dione; Dehydroepiandrosterone; 3,4-Dihydroxy-9,10-secoandrosta-1,3,5(10)-triene-9,17-dione; 3-Hydroxy-5,9,17-trioxo-4,5:9,10-disecoandrosta-1(10),2-dien-4-oate; 4-Hydroxy-2-oxohexanoic acid; Epiandrosterone; 2-Hydroxy-cis-hex-2,4-dienoate; 9alpha-Hydroxyandrosta-1,4-diene-3,17-dione; 3-Hydroxy-9,10-secoandrosta-1,3,5(10)-triene-9,17-dione; Androsta-1,4-diene-3,17-dione; 3-[(3aS,4S,7aS)-7a-Methyl-1,5-dioxo-octahydro-1H-inden-4-yl]propanoate; 5-Androstene-3,17-dione; 3-[(3aS,4S,7aS)-7a-Methyl-1,5-dioxo-octahydro-1H-inden-4-yl]propanoyl-CoA; (25R)-3-Oxocholest-4-en-26-oate; (25S)-3-Oxocholest-4-en-26-oyl-CoA; Delta4-Dafachronic acid; 3-Oxochol-4-en-24-oyl-CoA; 3-[(3aS,4S,5R,7aS)-5-Hydroxy-7a-methyl-1-oxooctahydro-1H-inden-4-yl]propanoyl-CoA; (2E)-3-[(3aS,4S,5R,7aS)-5-Hydroxy-7a-methyl-1-oxooctahydro-1H-inden-4-yl]prop-2-enoyl-CoA; 3-[(3aS,4S,5R,7aS)-5-Hydroxy-7a-methyl-1-oxooctahydro-1H-inden-4-yl]-3-hydroxypropanoyl-CoA; 3-[(3aS,4S,5R,7aS)-5-Hydroxy-7a-methyl-1-oxooctahydro-1H-inden-4-yl]-3-oxopropanoyl-CoA; (3aS,4S,5R,7aS)-5-Hydroxy-7a-methyl-1-oxooctahydro-1H-indene-4-carboxyl-CoA; (7aS)-7a-Methyl-1,5-dioxo-2,3,5,6,7,7a-hexahydro-1H-indene-4-carboxyl-CoA; 3-Oxocholest-4,24-dien-26-oyl-CoA; (25R)-3-Oxocholest-4-en-26-oyl-CoA; 24-Hydroxy-3-oxocholest-4-en-26-oyl-CoA; 3,24-Dioxocholest-4-en-26-oyl-CoA; 3-Oxochol-4,22-dien-24-oyl-CoA; (22S)-Hydroxy-3-oxochol-4-en-24-oyl-CoA; 3,22-Dioxochol-4-en-24-oyl-CoA; 3-Oxopregnene-20-carboxyl-CoA; 3-Oxo-4,17-pregnadiene-20-carboxyl-CoA; 17-Hydroxy-3-oxo-4-pregnene-20-carboxyl-CoA; (3R)-2-(2-carboxyethyl)-3-methyl-6-oxocyclohex-1-ene-1-carboxyl-CoA; 9-Carboxy-6-methyl-3,7-dioxononanoyl-CoA; 7-Carboxy-4-methyl-5-oxoheptanoyl-CoA; (2E)-7-Carboxy-4-methyl-5-oxohept-2-enoyl-CoA; 7-Carboxy-3-hydroxy-4-methyl-5-oxoheptanoyl-CoA; 7-Carboxy-4-methyl-3,5-dioxoheptanoyl-CoA; 5-Carboxy-2-methyl-3-oxopentanoyl-CoA

Name of this pathway: Steroid degradation - Streptomyces alboflavus
KEGG pathway salf00984
Class: Metabolism > Xenobiotics biodegradation and metabolism

[Related pathways]
Glycolysis / Gluconeogenesis; Citrate cycle (TCA cycle); Steroid biosynthesis; Propanoate metabolism
